Pathway: Xylene degradation - Brevibacterium casei
KEGG pathway bcau00622
Organism: Brevibacterium casei (Prokaryotes > Bacteria > Actinomycetota > Brevibacterium)
The steps and any description are KEGG's general ones. This genome's genes are matched to them by orthology.
Only part of this genome's gene assignments is listed here.
Class: Metabolism > Xenobiotics biodegradation and metabolism

[Reactions]
p-Tolualdehyde => Toluate. p-Tolualdehyde + NADP+ + H2O <=> Toluate + NADPH + H+ (R05289, EC 1.2.1.28). Catalysed by benzaldehyde dehydrogenase (NAD): I6G59_07020.
2-Methylbenzaldehyde => o-Toluate. 2-Methylbenzaldehyde + NADP+ + H2O <=> o-Toluate + NADPH + H+ (R05663, EC 1.2.1.28). Catalysed by benzaldehyde dehydrogenase (NAD): I6G59_07020.
3-Methylbenzaldehyde => m-Methylbenzoate. 3-Methylbenzaldehyde + NADP+ + H2O <=> m-Methylbenzoate + NADPH + H+ (R05664, EC 1.2.1.28). Catalysed by benzaldehyde dehydrogenase (NAD): I6G59_07020.
4-Methylcatechol => 2-Hydroxy-5-methyl-cis,cis-muconic semialdehyde. 4-Methylcatechol + Oxygen <=> 2-Hydroxy-5-methyl-cis,cis-muconic semialdehyde (R05295, EC 1.13.11.2). Catalysed by catechol 2,3-dioxygenase: I6G59_09685.
2-Hydroxy-5-methyl-cis,cis-muconate <=> 2-Oxo-5-methyl-cis-muconate (R05389, EC 5.3.2.6). Catalysed by 4-oxalocrotonate tautomerase: I6G59_04750.
2,3-Dihydroxytoluene => 2-Hydroxy-6-keto-2,4-heptadienoate. 2,3-Dihydroxytoluene + Oxygen <=> 2-Hydroxy-6-keto-2,4-heptadienoate (R04089, EC 1.13.11.2). Catalysed by catechol 2,3-dioxygenase: I6G59_09685.
